Galactose metabolism - Peptoniphilus harei
KEGG pathway phar00052
Organism: Peptoniphilus harei (Prokaryotes > Bacteria > other Bacillota > Peptoniphilus)
The steps and any description are KEGG's general ones. This genome's genes are matched to them by orthology.
Class: Metabolism > Carbohydrate metabolism

Reactions:
  D-Tagatose 6-phosphate <=> D-Tagatose 1,6-bisphosphate. D-Tagatose 6-phosphate + ATP <=> D-Tagatose 1,6-bisphosphate + ADP (R03236, EC 2.7.1.11). Catalysed by 6-phosphofructokinase 1: pfkA (NCTC13077_01210).
  D-Tagatose 6-phosphate <=> D-Tagatose 1,6-bisphosphate. CTP + D-Tagatose 6-phosphate <=> CDP + D-Tagatose 1,6-bisphosphate (R03237, EC 2.7.1.11). Catalysed by 6-phosphofructokinase 1: pfkA.
  D-Tagatose 6-phosphate <=> D-Tagatose 1,6-bisphosphate. UTP + D-Tagatose 6-phosphate <=> UDP + D-Tagatose 1,6-bisphosphate (R03238, EC 2.7.1.11). Catalysed by 6-phosphofructokinase 1: pfkA.
  D-Tagatose 6-phosphate <=> D-Tagatose 1,6-bisphosphate. ITP + D-Tagatose 6-phosphate <=> IDP + D-Tagatose 1,6-bisphosphate (R03239, EC 2.7.1.11). Catalysed by 6-phosphofructokinase 1: pfkA.
  D-Glucose 1-phosphate <=> alpha-D-Glucose 6-phosphate (R00959, EC 5.4.2.2). Catalysed by phosphoglucomutase: pgcA (NCTC13077_00909).
